Penicillin and cephalosporin biosynthesis in Meyerozyma guilliermondii (strain ATCC 6260 / CBS 566 / DSM 6381 / JCM 1539 / NBRC 10279 / NRRL Y-324)
Subsystem of Path2Models BMID000000141588, a genome-scale metabolic model of Meyerozyma guilliermondii (strain ATCC 6260 / CBS 566 / DSM 6381 / JCM 1539 / NBRC 10279 / NRRL Y-324). It holds 2 reactions and 2 genes.
The model assigns no subsystems; reactions are grouped by the KEGG pathway of their KEGG reaction, so a group may be only a fragment of its pathway. Arrows are two-way because the pipeline did not curate directions.

- NH4(+) + hydrogen peroxide + (7R)-7-(5-carboxy-5-oxopentanamido)cephalosporanate(2-) <-> cephalosporin C(1-) + H2O + dioxygen in the intracellular. cephalosporin C:oxygen oxidoreductase (deaminating) (EC 1.4.3.3), encoded by DAO1. KEGG R07400.
- CoA + L-2-aminoadipate + penicillin <-> isopenicillin N(1-) + H2O + acyl-CoA in the intracellular. Acyl-CoA:isopenicillin N N-acyltransferase (EC 2.3.1.164), encoded by PGUG_05167. KEGG R06361.

Genes: DAO1, PGUG_05167